Betaine biosynthesis via choline pathway in Candidatus Pantoea varia

Class: Amine and polyamine biosynthesis. Proteins placed by automatic annotation (unreviewed entries).

Sub-pathway: betaine from betaine aldehyde
Step 1 of 1: betaine-aldehyde dehydrogenase (EC 1.2.1.8); choline dehydrogenase (EC 1.1.99.1). Genes: betA (SAMN05428971_0794, A0A1I4XMD6)
  betaine aldehyde + NAD(+) + H2O = glycine betaine + NADH + 2 H(+) [RHEA:15305]
  choline + A = betaine aldehyde + AH2 [RHEA:17433]
Step 1 of 1: betaine-aldehyde dehydrogenase (EC 1.2.1.8). Genes: betB (SAMN05428971_0795, A0A1I4XN86)
  betaine aldehyde + NAD(+) + H2O = glycine betaine + NADH + 2 H(+) [RHEA:15305]
  betaine aldehyde + NADP(+) + H2O = glycine betaine + NADPH + 2 H(+) [RHEA:30067]

Not placed at a step:
Other members. Genes: betI (SAMN05428971_0796, A0A1I4XMN7)
